Organism: Solanum tuberosum
Source: MapMan bin assignment (Mercator4 v7, UniTato)

6 (3):
Soltu.DM.09G006520, Soltu.DM.10G021180, Soltu.DM.10G021190

*(SBT1) (29):
Soltu.DM.01G026770, Soltu.DM.01G026780, Soltu.DM.01G026790, Soltu.DM.01G026810, Soltu.DM.01G026840, Soltu.DM.01G026860, Soltu.DM.01G026870, Soltu.DM.01G032660, Soltu.DM.01G050980, Soltu.DM.02G002150, Soltu.DM.02G027920, Soltu.DM.03G005590, Soltu.DM.03G016270, Soltu.DM.03G037070, Soltu.DM.03G037270, Soltu.DM.04G032890, Soltu.DM.04G033460, Soltu.DM.04G033470, Soltu.DM.04G033480, Soltu.DM.04G033490, Soltu.DM.06G022310, Soltu.DM.06G034120, Soltu.DM.07G012760, Soltu.DM.08G017050, Soltu.DM.09G018920,
Soltu.DM.10G023850, Soltu.DM.10G023860, Soltu.DM.12G005760, Soltu.DM.12G005770

*(SBT2) (5):
Soltu.DM.03G011540, Soltu.DM.02G003210, Soltu.DM.07G004760, Soltu.DM.08G023800, Soltu.DM.02G012620

*(SBT3) (1):
Soltu.DM.10G005710

*(SBT4) (2):
Soltu.DM.09G003290, Soltu.DM.01G032670

*(SBT5) (9):
Soltu.DM.02G014620, Soltu.DM.12G028840, Soltu.DM.02G014640, Soltu.DM.01G002320, Soltu.DM.02G014660, Soltu.DM.04G036930, Soltu.DM.01G002330, Soltu.DM.07G022260, Soltu.DM.02G014630

7 (1):
Soltu.DM.03G017810

MapMan bin: Protein homeostasis > proteolysis > serine peptidase activities > SBT-type protease activities
Identifier: 19.3.2.1
Parent bin: Protein homeostasis > proteolysis > serine peptidase activities
Child terms with annotated genes: 19 > 3 > 2 > 1 > 6 (3); Protein homeostasis > proteolysis > serine peptidase activities > SBT-type protease activities > protease *(SBT1) (29); Protein homeostasis > proteolysis > serine peptidase activities > SBT-type protease activities > protease *(SBT2) (5); Protein homeostasis > proteolysis > serine peptidase activities > SBT-type protease activities > protease *(SBT3) (1); Protein homeostasis > proteolysis > serine peptidase activities > SBT-type protease activities > protease *(SBT4) (2); Protein homeostasis > proteolysis > serine peptidase activities > SBT-type protease activities > protease *(SBT5) (9); 19 > 3 > 2 > 1 > 7 (1)
